Riboflavin metabolism - Suicoccus acidiformans
KEGG pathway abae00740
Organism: Suicoccus acidiformans (Prokaryotes > Bacteria > Bacilli > Suicoccus)
Derived from the reference map by orthology, which does not show that the pathway is active here.
Class: Metabolism > Metabolism of cofactors and vitamins

Riboflavin biosynthesis, plants and bacteria, GTP => riboflavin/FMN/FAD (module M00125, complete in this genome):
1. GTP => 2,5-Diamino-6-(5-phospho-D-ribosylamino)pyrimidin-4(3H)-one. GTP + 4 H2O <=> Formate + 2,5-Diamino-6-(5-phospho-D-ribosylamino)pyrimidin-4(3H)-one + 2 Orthophosphate (R00425, EC 3.5.4.25). Catalysed by 3,4-dihydroxy 2-butanone 4-phosphate synthase / GTP cyclohydrolase II: CL176_01260.
2. 2,5-Diamino-6-(5-phospho-D-ribosylamino)pyrimidin-4(3H)-one => 5-Amino-6-(5'-phosphoribosylamino)uracil. 2,5-Diamino-6-(5-phospho-D-ribosylamino)pyrimidin-4(3H)-one + H2O <=> 5-Amino-6-(5'-phosphoribosylamino)uracil + Ammonia (R03459, EC 3.5.4.26). Catalysed by diaminohydroxyphosphoribosylaminopyrimidine deaminase / 5-amino-6-(5-phosphoribosylamino)uracil reductase: ribD (CL176_01250).
3. 5-Amino-6-(5'-phosphoribosylamino)uracil => 5-Amino-6-(5'-phospho-D-ribitylamino)uracil. 5-Amino-6-(5'-phospho-D-ribitylamino)uracil + NADP+ <=> 5-Amino-6-(5'-phosphoribosylamino)uracil + NADPH + H+ (R03458, EC 1.1.1.193). Catalysed by diaminohydroxyphosphoribosylaminopyrimidine deaminase / 5-amino-6-(5-phosphoribosylamino)uracil reductase: ribD.
4. 5-Amino-6-(5'-phospho-D-ribitylamino)uracil => 5-Amino-6-(1-D-ribitylamino)uracil. 5-Amino-6-(5'-phospho-D-ribitylamino)uracil + H2O <=> 5-Amino-6-(1-D-ribitylamino)uracil + Orthophosphate (R07280, EC 3.1.3.104). Catalysed by 5-amino-6-(5-phospho-D-ribitylamino)uracil phosphatase: CL176_06605.
5. New starting compound: D-Ribulose 5-phosphate => L-3,4-Dihydroxybutan-2-one 4-phosphate. D-Ribulose 5-phosphate <=> L-3,4-Dihydroxybutan-2-one 4-phosphate + Formate (R07281, EC 4.1.99.12). Catalysed by 3,4-dihydroxy 2-butanone 4-phosphate synthase / GTP cyclohydrolase II: CL176_01260.
6. 5-Amino-6-(1-D-ribitylamino)uracil + L-3,4-Dihydroxybutan-2-one 4-phosphate => 6,7-Dimethyl-8-(D-ribityl)lumazine. 5-Amino-6-(1-D-ribitylamino)uracil + L-3,4-Dihydroxybutan-2-one 4-phosphate <=> 6,7-Dimethyl-8-(D-ribityl)lumazine + 2 H2O + Orthophosphate (R04457, EC 2.5.1.78). Catalysed by 6,7-dimethyl-8-ribityllumazine synthase: CL176_01265.
7. 6,7-Dimethyl-8-(D-ribityl)lumazine => Riboflavin. 2 6,7-Dimethyl-8-(D-ribityl)lumazine <=> Riboflavin + 5-Amino-6-(1-D-ribitylamino)uracil (R00066, EC 2.5.1.9). Catalysed by riboflavin synthase: CL176_01255.
8. Riboflavin => FMN. ATP + Riboflavin <=> ADP + FMN (R00549, EC 2.7.1.26). Catalysed by riboflavin kinase / FMN adenylyltransferase: ribF (CL176_05390).
9. FMN => FAD. ATP + FMN <=> Diphosphate + FAD (R00161, EC 2.7.7.2). Catalysed by riboflavin kinase / FMN adenylyltransferase: ribF.

Further reactions:
  FMN => Reduced FMN. Reduced FMN + NADP+ <=> FMN + NADPH + H+ (R05706, EC 1.5.1.38). Catalysed by FMN reductase: CL176_09170.
  Dimethylallyl diphosphate => Dimethylallyl phosphate. Dimethylallyl diphosphate + H2O <=> Dimethylallyl phosphate + Orthophosphate (R12896, EC 3.6.1.-). Catalysed by ADP-ribose diphosphatase: CL176_08095.

Modules complete in this genome:
  Riboflavin biosynthesis, plants and bacteria, GTP => riboflavin/FMN/FAD (M00125)
